Nucleotide metabolism > purines > GMP biosynthesis > AMP deaminase activities > N6-methylated-AMP deaminase (MAPDA/ADAL)
Oryza alta, MapMan bin assignment (PLAZA 5.0)

Identifier: 6.1.2.1.2
Parent bin: Nucleotide metabolism > purines > GMP biosynthesis > AMP deaminase activities

Genes assigned to this bin (2):
- GWHGAZTO045439
- GWHGAZTO092917
